One subsystem of kma (Kluyveromyces_marxianus-GEM), a genome-scale metabolic model of Kluyveromyces marxianus: 14 reactions and 16 genes.

1. 6-Phospho-D-glucono-1,5-lactone lactonohydrolase, EC 3.1.1.31
   6-O-phosphono-D-glucono-1,5-lactone + H2O → 6-phospho-D-gluconate  (mitochondrion)
   Genes: SOL1_KLMA_70192 or SOL3_KLMA_10331

2. R01051 C3 (ATP+D-Ribose<=>ADP+D-Ribose5-phosphate)
   ATP + D-ribose ⇌ ADP + D-ribose 5-phosphate  (cytoplasm)
   Genes: RBK1_KLMA_10157

3. R01049 C3 (ATP+D-Ribose5-phosphate=>AMP+5-Phospho-alpha-D-ribose1-diphosphate)
   ATP + D-ribose 5-phosphate → AMP + PRPP  (cytoplasm)
   Genes: PRS1_KLMA_40524 or PRS3_KLMA_60320 or PRS4_KLMA_80361 or PRS5_KLMA_10176

4. R01056 C3 (D-Ribose5-phosphate<=>D-Ribulose5-phosphate)
   D-ribose 5-phosphate ⇌ D-ribulose 5-phosphate  (cytoplasm)
   Genes: RKI1_KLMA_80221

5. R01529 C3 (D-Ribulose5-phosphate<=>D-Xylulose5-phosphate)
   D-ribulose 5-phosphate ⇌ D-xylulose 5-phosphate  (cytoplasm)
   Genes: RPE1_KLMA_60024

6. R01641 C3 (Sedoheptulose7-phosphate+D-Glyceraldehyde3-phosphate<=>D-Ribose5-phosphate+D-Xylulose5-phosphate)
   D-glyceraldehyde 3-phosphate + sedoheptulose 7-phosphate ⇌ D-ribose 5-phosphate + D-xylulose 5-phosphate  (cytoplasm)
   Genes: TKL1_KLMA_80302

7. R01057 C3 (alpha-D-Ribose1-phosphate<=>D-Ribose5-phosphate)
   alpha-D-ribose 1-phosphate ⇌ D-ribose 5-phosphate  (cytoplasm)
   Genes: PGM2_KLMA_30099 or PGM3_KLMA_80051

8. R01830 C3 (beta-D-Fructose6-phosphate+D-Glyceraldehyde3-phosphate<=>D-Erythrose4-phosphate+D-Xylulose5-phosphate)
   beta-D-fructose 6-phosphate + D-glyceraldehyde 3-phosphate ⇌ D-erythrose 4-phosphate + D-xylulose 5-phosphate  (cytoplasm)
   Genes: TKL1_KLMA_80302

9. R01827 C3 (Sedoheptulose7-phosphate+D-Glyceraldehyde3-phosphate<=>D-Erythrose4-phosphate+beta-D-Fructose6-phosphate)
   D-glyceraldehyde 3-phosphate + sedoheptulose 7-phosphate ⇌ beta-D-fructose 6-phosphate + D-erythrose 4-phosphate  (cytoplasm)
   Genes: TAL1_KLMA_30634

10. R01737 C3 (ATP+D-Gluconicacid=>ADP+6-Phospho-D-gluconate)
   ATP + D-gluconic acid → 6-phospho-D-gluconate + ADP  (cytoplasm)
   Genes: KLMA_60382

11. R01528 C3 (6-Phospho-D-gluconate+NADP+=>D-Ribulose5-phosphate+CO2+NADPH+H+)
   6-phospho-D-gluconate + NADP(+) → CO2 + D-ribulose 5-phosphate + H+ + NADPH  (cytoplasm)
   Genes: GND1_KLMA_10468

12. R02736 C3 (beta-D-Glucose6-phosphate+NADP+=>D-Glucono-1,5-lactone6-phosphate+NADPH+H+)
   beta-D-glucose 6-phosphate + NADP(+) → 6-O-phosphono-D-glucono-1,5-lactone + H+ + NADPH  (cytoplasm)
   Genes: ZWF1_KLMA_50631

13. R02035 C3 (D-Glucono-1,5-lactone6-phosphate+H2O=>6-Phospho-D-gluconate), EC 3.1.1.31
   6-O-phosphono-D-glucono-1,5-lactone + H2O → 6-phospho-D-gluconate  (cytoplasm)
   Genes: SOL1_KLMA_70192 or SOL3_KLMA_10331

14. R02750 C3 (2-Deoxy-D-ribose5-phosphate+ADP=>Deoxyribose+ATP)
   2-deoxy-D-ribose 5-phosphate + ADP → 2-deoxy-D-ribose + ATP  (cytoplasm)
   Genes: RBK1_KLMA_10157

Genes: SOL1_KLMA_70192, SOL3_KLMA_10331, PRS1_KLMA_40524, PRS3_KLMA_60320, PRS4_KLMA_80361, PRS5_KLMA_10176, RBK1_KLMA_10157, RKI1_KLMA_80221, PGM2_KLMA_30099, PGM3_KLMA_80051, GND1_KLMA_10468, RPE1_KLMA_60024, TKL1_KLMA_80302, KLMA_60382, TAL1_KLMA_30634, ZWF1_KLMA_50631

Subsystem: Pentose phosphate pathway